Carbohydrate metabolism > trehalose metabolism
Lolium perenne, MapMan bin assignment (PLAZA 5.0)

Identifier: 3.3
Parent bin: Carbohydrate metabolism
Child terms with annotated genes: Carbohydrate metabolism > trehalose metabolism > trehalose-6-phosphate synthase (2); Carbohydrate metabolism > trehalose metabolism > trehalose-6-phosphate phosphatase (15); Carbohydrate metabolism > trehalose metabolism > trehalase (1)

Carbohydrate metabolism > trehalose metabolism > trehalose-6-phosphate synthase (2):
V3.Lp_chr1_0G17620, V3.Lp_chr1_0G1928

Carbohydrate metabolism > trehalose metabolism > trehalose-6-phosphate phosphatase (15):
V3.Lp_chr1_0G10880, V3.Lp_chr2_0G18928, V3.Lp_chr2_0G18930, V3.Lp_chr2_0G4568, V3.Lp_chr2_0G4606, V3.Lp_chr2_0G4614, V3.Lp_chr2_0G4626, V3.Lp_chr4_0G18220, V3.Lp_chr4_0G18236, V3.Lp_chr5_0G11918, V3.Lp_chr5_0G13076, V3.Lp_chr6_0G13018, V3.Lp_chr6_0G16240, V3.Lp_chr7_0.1G2212, V3.Lp_chr7_0.1G5868

Carbohydrate metabolism > trehalose metabolism > trehalase (1):
V3.Lp_chr1_0G9994
